Sucrose metabolism in Pediococcus pentosaceus ATCC 25745

Class: Glycan biosynthesis. Proteins placed by automatic annotation (unreviewed entries).

Other members. Genes: PEPE_0519 (Q03GR2)
